Solute transport > carrier-mediated transport > DMT superfamily > NST-TPT group > nucleotide sugar transporter (GONST1/2/3/4)
Musa acuminata, MapMan bin assignment (PLAZA 5.0)

Identifier: 24.2.1.1.4
Parent bin: Solute transport > carrier-mediated transport > DMT superfamily > NST-TPT group

Genes assigned to this bin (10):
Ma01_g10220 Ma01_g20900 Ma03_g21540 Ma06_g29160 Ma07_g09740 Ma08_g28730 Ma08_g34790 Ma08_g34800 Ma09_g29240 Ma10_g27100
